Arrhythmogenic right ventricular cardiomyopathy - Budorcas taxicolor (takin)
KEGG pathway btax05412
Organism: Budorcas taxicolor (takin) (Eukaryotes > Animals > Mammals > Artiodactyla)
Projected from a reference pathway through KEGG orthologs, so not all of it need apply to this organism.
Class: Human Diseases > Cardiovascular disease

Arrhythmogenic right ventricular cardiomyopathy (ARVC) is an inherited heart muscle disease that may result in arrhythmia, heart failure, and sudden death. The hallmark pathological findings are progressive myocyte loss and fibrofatty replacement, with a predilection for the right ventricle. A number of genetic studies have identified mutations in various components of the cardiac desmosome that have important roles in the pathogenesis of ARVC. Disruption of desmosomal function by defective proteins might lead to death of myocytes under mechanical stress. The myocardial injury may be accompanied by inflammation. Since regeneration of cardiac myocytes is limited, repair by fibrofatty replacement occurs. Several studies have implicated that desmosome dysfunction results in the delocalization and nuclear translocation of plakoglobin. As a result, competition between plakoglobin and beta-catenin will lead to the inhibition of Wnt/beta-catenin signaling, resulting in a shift from a myocyte fate towards an adipocyte fate of cells. The ryanodine receptor plays a crucial part in electromechanical coupling by control of release of calcium from the sarcoplasmic reticulum into the cytosol. Therefore, defects in this receptor could result in an imbalance of calcium homeostasis that might trigger cell death.

Interactions and regulation (reference wiring, genes placed by orthology)
LAMA2/LAMA1 binds DAG1.
DAG1 binds DAG1.
SSPN binds the complex of SGCD + SGCG/SGCZ + SGCB + SGCA/SGCE.
The complex of SGCD + SGCG/SGCZ + SGCB + SGCA/SGCE binds DAG1.
DMD binds DAG1.
CAV3 binds NOS1.
NOS1 binds the complex of SNTA1 group (SNTA1, SNTB1, SNTB2, 128071122 [SNTB]) + DTNA + DMD.
Calcium cation activates RYR2.
CDH2 binds CDH2.
CTNNB1 activates TCF7 group (TCF7, TCF7L1, TCF7L2, LEF1).
JUP activates TCF7 group.
DSC2 has lost its interaction with DSC2.
DSG2 has lost its interaction with DSG2.
DSC2 has lost its interaction with DSG2.
GJA1 binds GJA1.
DSG2 has lost its interaction with DSC2.

Genes
CTNNB1 (128058237): catenin beta-1 [K02105]
TCF7 (128050871): transcription factor 7 [K02620]
TCF7L1 (128056483): transcription factor 7-like 1 [K04490]
TCF7L2 (128067999): transcription factor 7-like 2 isoform X1 [K04491]
LEF1 (128049642): lymphoid enhancer-binding factor 1 [K04492]
CACNA1C (128048945): voltage-dependent L-type calcium channel subunit alpha-1C [K04850]
CACNA1D (128052044): voltage-dependent L-type calcium channel subunit alpha-1D [K04851]
CACNA1F (128070004): voltage-dependent L-type calcium channel subunit alpha-1F [K04853]
CACNA1S (128061188): voltage-dependent L-type calcium channel subunit alpha-1S isoform X1 [K04857]
CACNA2D1 (128046666): voltage-dependent calcium channel subunit alpha-2/delta-1 [K04858]
CACNA2D2 (128054644): voltage-dependent calcium channel subunit alpha-2/delta-2 [K04859]
CACNA2D3 (128047111): voltage-dependent calcium channel subunit alpha-2/delta-3 [K04860]
CACNA2D4 (128048256): voltage-dependent calcium channel subunit alpha-2/delta-4 [K04861]
CACNB1 (128065237): voltage-dependent L-type calcium channel subunit beta-1 [K04862]
CACNB2 (128058156): voltage-dependent L-type calcium channel subunit beta-2 [K04863]
CACNB3 (128048899): voltage-dependent L-type calcium channel subunit beta-3 isoform X1 [K04864]
CACNB4 (128064089): voltage-dependent L-type calcium channel subunit beta-4 [K04865]
CACNG1 (128064592): voltage-dependent calcium channel gamma-1 subunit [K04866]
CACNG2 (128048584): voltage-dependent calcium channel gamma-2 subunit [K04867]
CACNG3 (128043545): voltage-dependent calcium channel gamma-3 subunit [K04868]
CACNG4 (128065398): voltage-dependent calcium channel gamma-4 subunit [K04869]
CACNG5 (128065383): voltage-dependent calcium channel gamma-5 subunit [K04870]
CACNG6 (128063025): voltage-dependent calcium channel gamma-6 subunit isoform X1 [K04871]
CACNG7 (128063783): voltage-dependent calcium channel gamma-7 subunit [K04872]
CACNG8 (128063702): voltage-dependent calcium channel gamma-8 subunit [K04873]
RYR2 (128048064): ryanodine receptor 2 [K04962]
LAMA2 (128053075): laminin subunit alpha-2 [K05637]
LAMA1 (128067370): laminin subunit alpha-1 [K05637]
CTNNA3 (128047332): catenin alpha-3 [K05691]
CTNNA1 (128051249): catenin alpha-1 [K05691]
CTNNA2 (128055255): catenin alpha-2 [K05691]
ACTB (128043956): actin, cytoplasmic 1 [K05692]
ACTG1 (128064385): actin, cytoplasmic 2 [K05692]
ITGB1 (128058839): integrin beta-1 isoform X1 [K05719]
SLC8A3 (128053855): sodium/calcium exchanger 3 isoform X1 [K05849]
SLC8A1 (128055912): sodium/calcium exchanger 1 [K05849]
SLC8A2 (128063396): sodium/calcium exchanger 2 [K05849]
ATP2A1 (128043941): sarcoplasmic/endoplasmic reticulum calcium ATPase 1 [K05853; EC 7.2.2.10]
ATP2A2 (128062068): sarcoplasmic/endoplasmic reticulum calcium ATPase 2 isoform X1 [K05853; EC 7.2.2.10]
ATP2A3 (128065652): sarcoplasmic/endoplasmic reticulum calcium ATPase 3 [K05853; EC 7.2.2.10]
DAG1 (128053542): dystroglycan 1 [K06265]
ITGA2B (128065265): integrin alpha-IIb [K06476]
ITGA1 (128065939): integrin alpha-1 [K06480]
ITGA2 (128066170): integrin alpha-2 [K06481]
ITGA3 (128065072): integrin alpha-3 [K06482]
ITGA4 (128043513): integrin alpha-4 [K06483]
ITGA5 (128048841): integrin alpha-5 isoform X1 [K06484]
ITGA6 (128063440): integrin alpha-6 isoform X1 [K06485]
ITGAV (128061467): integrin alpha-V [K06487]
ITGB3 (128064875): integrin beta-3 [K06493]
ITGB4 (128064497): integrin beta-4 [K06525]
ITGA7 (128048509): integrin alpha-7 isoform X1 [K06583]
ITGA8 (128058543): integrin alpha-8 [K06584]
ITGA9 (128046826): integrin alpha-9 [K06585]
ITGA10 (128044498): integrin alpha-10 [K06586]
ITGA11 (128054246): integrin alpha-11 [K06587]
ITGB5 (128061565): integrin beta-5 [K06588]
ITGB6 (128068538): integrin beta-6 [K06589]
ITGB7 (128048309): LOW QUALITY PROTEIN: integrin beta-7 [K06590]
ITGB8 (128046829): integrin beta-8 [K06591]
CDH2 (128067364): cadherin-2 [K06736]
GJA1 (128053243): gap junction alpha-1 protein [K07372]
DSG2 (128067361): desmoglein-2 [K07597]
DSC2 (128067421): desmocollin-2 [K07601]
DES (128064785): desmin [K07610]
JUP (128064548): junction plakoglobin [K10056]
DMD (128070127): dystrophin [K10366]
DSP (128056268): desmoplakin [K10381]
SGCD (128051743): delta-sarcoglycan [K12563]
SGCG (128057669): gamma-sarcoglycan [K12564]
SGCA (128064822): alpha-sarcoglycan [K12565]
SGCB (128049488): beta-sarcoglycan [K12566]
EMD (128070022): emerin [K12569]
LMNA (128044385): lamin [K12641]
PKP2 (128047981): plakophilin-2 [K12642]
CAV3 (128046664): caveolin-3 [K12959]
NOS1 (128062518): nitric oxide synthase, brain [K13240; EC 1.14.13.39]
ACTN2 (128047259): alpha-actinin-2 [K21073]
ACTN3 (128069040): alpha-actinin-3 isoform X1 [K21073]
SSPN (128047480): sarcospan [K22194]
SNTA1 (128058424): alpha-1-syntrophin isoform X1 [K24063]
SNTB1 (128059313): beta-1-syntrophin [K24064]
SNTB2 (128063337): beta-2-syntrophin [K24064]
128071122: beta-2-syntrophin [K24064]
DTNA (128067423): dystrobrevin alpha isoform X1 [K26998]
SGCE (128046536): epsilon-sarcoglycan isoform X1 [K27061]
SGCZ (128068313): zeta-sarcoglycan [K27062]
